1-deoxy-D-xylulose 5-phosphate biosynthesis in Marinobacterium iners DSM 11526

Class: Metabolic intermediate biosynthesis. Proteins placed by automatic annotation (unreviewed entries).

Sub-pathway: 1-deoxy-D-xylulose 5-phosphate from D-glyceraldehyde 3-phosphate and pyruvate
Step 1 of 1: 1-deoxy-D-xylulose-5-phosphate synthase (EC 2.2.1.7). Genes: dxs (SAMN02745729_10960, A0A1H4ET50)
  D-glyceraldehyde 3-phosphate + pyruvate + H(+) = 1-deoxy-D-xylulose 5-phosphate + CO2 [RHEA:12605]
